A KEGG organism pathway
Organism: Kaistella daneshvariae (Prokaryotes > Bacteria > Bacteroidota > Kaistella)
Genes are placed on KEGG's reference pathway by orthology. The organism may not use every step.
Only part of this genome's gene assignments is listed here.

[Genes]
- xth (EIB71_02245): exodeoxyribonuclease III [K01142; EC 3.1.11.2]
- xth (EIB71_10725): exodeoxyribonuclease III [K01142; EC 3.1.11.2]
- EIB71_03765: DNA-3-methyladenine glycosylase I [K01246; EC 3.2.2.20]
- ligA (EIB71_10375): NAD-dependent DNA ligase LigA [K01972; EC 6.5.1.2]
- polA (EIB71_00800): DNA polymerase I [K02335; EC 2.7.7.7]
- mutY (EIB71_07765): A\/G-specific adenine glycosylase [K03575; EC 3.2.2.31]
- EIB71_02055: uracil-DNA glycosylase [K03648; EC 3.2.2.27]
- EIB71_09205: DNA-3-methyladenine glycosylase [K03652; EC 3.2.2.21]
- EIB71_07285: hypothetical protein [K05522; EC 3.2.2.-, 4.2.99.18]
- EIB71_08765: endonuclease [K05522; EC 3.2.2.-, 4.2.99.18]
- recJ (EIB71_03105): single-stranded-DNA-specific exonuclease [K07462; EC 3.1.-.-]
- nth (EIB71_04975): endonuclease III [K10773; EC 3.2.2.-, 4.2.99.18]

The pathway described above: Base excision repair - Kaistella daneshvariae
KEGG pathway kda03410
Class: Genetic Information Processing > Replication and repair
